Pyruvate fermentation to lactate in Secundilactobacillus kimchicus JCM 15530

Class: Fermentation. Proteins placed by automatic annotation (unreviewed entries).

Sub-pathway: (S)-lactate from pyruvate
Step 1 of 1: L-lactate dehydrogenase (EC 1.1.1.27). Genes: ldh (FC96_GL000795, A0A0R1HK58), ldh (FC96_GL001056, A0A0R1HYN5)
  (S)-lactate + NAD(+) = pyruvate + NADH + H(+) [RHEA:23444]
